S-adenosyl-L-methionine biosynthesis in Snodgrassella communis

Class: Amino-acid biosynthesis. Proteins placed by automatic annotation (unreviewed entries).

Sub-pathway: S-adenosyl-L-methionine from L-methionine
Step 1 of 1: methionine adenosyltransferase (EC 2.5.1.6). Genes: metK (SALWKB29_2027, A0A836MN48)
  L-methionine + ATP + H2O = S-adenosyl-L-methionine + phosphate + diphosphate [RHEA:21080]
